Glutathione metabolism in Gimesia alba

Class: Sulfur metabolism. Proteins placed by automatic annotation (unreviewed entries).

Member: gamma-glutamyltransferase (EC 2.3.2.2); glutathione gamma-glutamate hydrolase (EC 3.4.19.13). Genes: ggt (Pan241w_59690, A0A517RPN5)
  an N-terminal (5-L-glutamyl)-[peptide] + an alpha-amino acid = 5-L-glutamyl amino acid + an N-terminal L-alpha-aminoacyl-[peptide] [RHEA:23904]
  an S-substituted glutathione + H2O = an S-substituted L-cysteinylglycine + L-glutamate [RHEA:59468]
  glutathione + H2O = L-cysteinylglycine + L-glutamate [RHEA:28807]
